Organism: Malus domestica
Source: MapMan bin assignment (PLAZA 5.0)

Genes assigned to this bin (2):
- MD07G1229100
- MD01G1161100

MapMan bin: Vesicle trafficking > post-Golgi trafficking > target membrane fusion > regulation > regulatory protein (alpha-SNAP/SEC17)
Identifier: 22.3.5.2.5
Parent bin: Vesicle trafficking > post-Golgi trafficking > target membrane fusion > regulation
